UDP-alpha-D-glucuronate biosynthesis in Ferrimicrobium acidiphilum DSM 19497

Class: Nucleotide-sugar biosynthesis. Proteins placed by automatic annotation (unreviewed entries).

Sub-pathway: UDP-alpha-D-glucuronate from UDP-alpha-D-glucose
Step 1 of 1: UDP-glucose 6-dehydrogenase (EC 1.1.1.22). Genes: tuaD (FEAC_15480, A0A0D8FUI7)
  UDP-alpha-D-glucose + 2 NAD(+) + H2O = UDP-alpha-D-glucuronate + 2 NADH + 3 H(+) [RHEA:23596]
